Organism: Aquilegia oxysepala
Source: MapMan bin assignment (PLAZA 5.0)

Secondary modifications (1):
Aqoxy3G04179

Methylthioalkylmalate isomerase heterodimer (3):
Aqoxy5G00139, Aqoxy7G00694, Aqoxy7G00850

Methylthioalkylmalate dehydrogenase (2):
Aqoxy6G02753, Aqoxy1G01546

Benzenic and indolic core structure (2):
Aqoxy4G02420, Aqoxy1G01564

Gamma-glutamyl peptidase (4):
Aqoxy5G01348, Aqoxy6G00821, Aqoxy7G03271, Aqoxy7G03272

MapMan bin: Clade-specific metabolism > Brassicaceae > glucosinolate biosynthesis
Identifier: 30.1.1
Parent bin: Clade-specific metabolism > Brassicaceae
Child terms with annotated genes: Clade-specific metabolism > Brassicaceae > glucosinolate biosynthesis > secondary modifications (1); Clade-specific metabolism > Brassicaceae > glucosinolate biosynthesis > methylthioalkylmalate isomerase heterodimer (3); Clade-specific metabolism > Brassicaceae > glucosinolate biosynthesis > methylthioalkylmalate dehydrogenase (IPMDH) (2); Clade-specific metabolism > Brassicaceae > glucosinolate biosynthesis > benzenic and indolic core structure (2); Clade-specific metabolism > Brassicaceae > glucosinolate biosynthesis > gamma-glutamyl peptidase (4)
